Valine, leucine, and isoleucine metabolism in Mycobacterium sinense 852014 51077 SCH5608930 a
Subsystem of EMBL GEMs Mycobacterium sinense 852014 51077 SCH5608930 a, a genome-scale metabolic model of Mycobacterium sinense 852014 51077 SCH5608930 a. It holds 17 reactions and 18 genes.
The model file names no subsystems; reactions are grouped by the subsystem or pathway that their identifiers have in BiGG, VMH, KEGG or MetaCyc, so a group may be only a fragment of its pathway.

- H2O + (S)-3-Hydroxyisobutyryl-CoA => CoA + H+ + 3-Hydroxy-2-methylpropanoate in the cytosol. 3-hydroxyisobutyryl-CoA hydrolase (EC 3.1.2.4), encoded by WP_064853218.1 or WP_064854394.1.
- NAD+ + 3-Hydroxy-2-methylpropanoate => H+ + NADH + (S)-Methylmalonate semialdehyde in the cytosol. 3-hydroxyisobutyrate dehydrogenase (EC 1.1.1.35), encoded by WP_064855357.1.
- H+ + 2 Pyruvate => (S)-2-Acetolactate + CO2 in the cytosol. Acetolactate synthase (EC 2.2.1.6), encoded by WP_064857217.1 or (WP_064854637.1 and WP_064854638.1) or (WP_064854637.1 and WP_064855198.1) or (WP_064854637.1 and WP_064857217.1).
- O2 + 2 Isobutyryl-CoA => 2 H2O + 2 2-Methylprop-2-enoyl-CoA in the cytosol. Acyl CoA dehydrogenase  isobutyryl CoA (EC 1.3.99.2), encoded by WP_064853386.1 or WP_064853931.1.
- (R)-2,3-Dihydroxy-3-methylbutanoate => 3-Methyl-2-oxobutanoate + H2O in the cytosol. Dihydroxy-acid dehydratase (2,3-dihydroxy-3-methylbutanoate) (EC 4.2.1.9), encoded by WP_064854524.1 or WP_064856985.1.
- 3-Methyl-2-oxobutanoate + Acetyl-CoA + H2O => 3-Carboxy-3-hydroxy-4-methylpentanoate + CoA + H+ in the cytosol. 2-isopropylmalate synthase (EC 2.3.3.13), encoded by WP_064855737.1.
- 2-Isopropylmaleate + H2O <=> 3-Carboxy-3-hydroxy-4-methylpentanoate in the cytosol. 2-isopropylmalate hydratase (EC 4.2.1.33), encoded by WP_064854617.1 and WP_064854618.1.
- 2-Oxoglutarate + L-Valine <=> 3-Methyl-2-oxobutanoate + L-Glutamate in the cytosol. Valine transaminase (EC 2.6.1.6), encoded by WP_064855307.1.
- 2-Oxoglutarate + L-Isoleucine <=> (S)-3-Methyl-2-oxopentanoate + L-Glutamate in the cytosol. Isoleucine transaminase (EC 2.6.1.42), encoded by WP_064855307.1.
- 2-Oxoglutarate + L-Leucine <=> 4-Methyl-2-oxopentanoate + L-Glutamate in the cytosol. Leucine transaminase (EC 2.6.1.67), encoded by WP_064855307.1.
- 3-Carboxy-2-hydroxy-4-methylpentanoate + NAD+ => 3-Carboxy-4-methyl-2-oxopentanoate + H+ + NADH in the cytosol. 3-isopropylmalate dehydrogenase (EC 1.1.1.85), encoded by WP_064854633.1.
- 3-Carboxy-4-methyl-2-oxopentanoate + H+ => 4-Methyl-2-oxopentanoate + CO2 in the cytosol. 2-Oxo-4-methyl-3-carboxypentanoate decarboxylation (EC 1.1.1.85), spontaneous (no gene).
- 3-Carboxy-2-hydroxy-4-methylpentanoate <=> 2-Isopropylmaleate + H2O in the cytosol. 3-isopropylmalate dehydratase (EC 4.2.1.33), encoded by WP_064854617.1 and WP_064854618.1.
- L-Threonine => 2-Oxobutanoate + Ammonium in the cytosol. L-threonine deaminase (EC 4.3.1.19), encoded by WP_064853939.1.
- 2-Oxobutanoate + H+ + Pyruvate => (S)-2-Aceto-2-hydroxybutanoate + CO2 in the cytosol. 2-aceto-2-hydroxybutanoate synthase (EC 2.2.1.6), encoded by WP_064857217.1.
- (S)-2-Aceto-2-hydroxybutanoate + H+ + NADPH <=> (R)-2,3-Dihydroxy-3-methylpentanoate + NADP+ in the cytosol. Ketol-acid reductoisomerase (2-Acetolactate) (EC 1.1.1.86), encoded by WP_064854636.1.
- (R)-2,3-Dihydroxy-3-methylpentanoate => (S)-3-Methyl-2-oxopentanoate + H2O in the cytosol. Dihydroxy-acid dehydratase (2,3-dihydroxy-3-methylpentanoate) (EC 4.2.1.9), encoded by WP_064854524.1.

Genes: WP_064853218.1, WP_064854394.1, WP_064857217.1, WP_064854637.1, WP_064854638.1, WP_064855198.1, WP_064853386.1, WP_064853931.1, WP_064854524.1, WP_064856985.1, WP_064855357.1, WP_064855307.1, WP_064854633.1, WP_064854617.1, WP_064854618.1, WP_064855737.1, WP_064854636.1, WP_064853939.1